Protein translocation > nucleus > nucleocytoplasmic transport > cargo receptor activities > import karyopherin (IMB3)
Trochodendron aralioides, MapMan bin assignment (PLAZA 5.0)

Identifier: 23.5.1.2.4
Parent bin: Protein translocation > nucleus > nucleocytoplasmic transport > cargo receptor activities

Genes assigned to this bin (6):
TAR636G2041, TAR623G1742, TAR633G1516, TAR369G0915, TAR636G0291, TAR369G0998
